Glutathione metabolism in Gossypium lobatum

Class: Sulfur metabolism. Proteins placed by automatic annotation (unreviewed entries).

Member: glutathione gamma-glutamate hydrolase (EC 3.4.19.13); gamma-glutamyltransferase (EC 2.3.2.2). Genes: Golob_016674 (A0A7J8M4W2), Golob_024494 (A0A7J8NL25)
  glutathione + H2O = L-cysteinylglycine + L-glutamate [RHEA:28807]
  an N-terminal (5-L-glutamyl)-[peptide] + an alpha-amino acid = 5-L-glutamyl amino acid + an N-terminal L-alpha-aminoacyl-[peptide] [RHEA:23904]
  an S-substituted glutathione + H2O = an S-substituted L-cysteinylglycine + L-glutamate [RHEA:59468]
